A KEGG organism pathway
Organism: Sphingobacterium oryzagri (Prokaryotes > Bacteria > Bacteroidota > Sphingobacterium)
Genes are placed on KEGG's reference pathway by orthology. The organism may not use every step.
Only part of this genome's gene assignments is listed here.

[Reactions]
  Hydrogen peroxide => Oxygen. 2 Hydrogen peroxide <=> Oxygen + 2 H2O (R00009, EC 1.11.1.6). Catalysed by catalase: PQ465_17915.
  Glycine => Ammonia. Glycine + Tetrahydrofolate + NAD+ <=> 5,10-Methylenetetrahydrofolate + Ammonia + CO2 + NADH + H+ (R01221, EC 1.4.1.27). Catalysed by glycine cleavage system P protein (glycine dehydrogenase): gcvP (PQ465_20785); dihydrolipoyl dehydrogenase: lpdA (PQ465_17625), lpdA (PQ465_17640); glycine cleavage system T protein (aminomethyltransferase): gcvT (PQ465_20880); glycine cleavage system H protein: gcvH (PQ465_00060).
  Acetyl-CoA + Oxaloacetate <=> Citrate. Citrate + CoA <=> Acetyl-CoA + H2O + Oxaloacetate (R00351, EC 2.3.3.1, 2.3.3.5). Catalysed by citrate synthase: PQ465_03920; 2-methylcitrate synthase: prpC (PQ465_15285).
  (S)-Malate <=> Oxaloacetate. (S)-Malate + NAD+ <=> Oxaloacetate + NADH + H+ (R00342, EC 1.1.1.37). Catalysed by malate dehydrogenase: mdh (PQ465_05560).
  L-Glutamate => L-Glutamine. ATP + L-Glutamate + Ammonia <=> ADP + Orthophosphate + L-Glutamine (R00253, EC 6.3.1.2). Catalysed by glutamine synthetase: PQ465_06370.
  Hydroxypyruvate <=> 2-Hydroxy-3-oxopropanoate (R01394, EC 5.3.1.22). Catalysed by hydroxypyruvate isomerase: PQ465_08185.
  Acetate => Acetyl-CoA. ATP + Acetate + CoA <=> AMP + Diphosphate + Acetyl-CoA (R00235, EC 6.2.1.1). Catalysed by acetyl-CoA synthetase: acs (PQ465_03680).
  N-Formylderivatives => Formate. 10-Formyltetrahydrofolate + H2O <=> Formate + Tetrahydrofolate (R00944, EC 3.5.1.10). Catalysed by formyltetrahydrofolate deformylase: purU (PQ465_17010).

This pathway is Glyoxylate and dicarboxylate metabolism - Sphingobacterium oryzagri.
KEGG pathway sop00630
Class: Metabolism > Carbohydrate metabolism

[Modules complete in this genome]
  Glycine cleavage system (M00621)
